Organism: Brassica oleracea
Source: PlantRegMap (part 5 of 7)

Genes with the motif in their promoter, continued:
LOC106319028, LOC106300700, LOC106305985, LOC106335214, LOC106295569, LOC106341829, LOC106306883, LOC106335060, LOC106342930, LOC106334519, LOC106318345, LOC106314956, LOC106316565, LOC106305485, LOC106313070, LOC106298765, LOC106344323, LOC106296396, LOC106306113, LOC106317419, LOC106328378, LOC106306120, LOC106305953, LOC106293233, LOC106332071,
LOC106335285, LOC106319159, LOC106323728, LOC106325161, LOC106315846, LOC106319770, LOC106332661, LOC106303236, LOC106294912, LOC106299392, LOC106293732, LOC106294694, LOC106320976, LOC106331875, LOC106331644, LOC106309802, LOC106307409, LOC106334485, LOC106335855, LOC106305119, LOC106308500, LOC106313003, LOC106313728, LOC106314329, LOC106329457,
LOC106331314, LOC106320125, LOC106320337, LOC106293526, LOC106297663, LOC106330115, LOC106310682, LOC106325849, LOC106300299, LOC106304808, LOC106314269, LOC106317160, LOC106312871, LOC106305958, LOC106305166, LOC106333476, LOC106311060, LOC106332290, LOC106345051, LOC106299711, LOC106303404, LOC106340653, LOC106301199, LOC106306031, LOC106308411,
LOC106295022, LOC106327548, LOC106303833, LOC106336399, LOC106300185, LOC106314957, LOC106297284, LOC106343492, LOC106296104, LOC106344521, LOC106311790, LOC106295369, LOC106313303, LOC106342261, LOC106329765, LOC106320832, LOC106308014, LOC106316307, LOC106305568, LOC106333608, LOC106315776, LOC106336099, LOC106320834, LOC106298279, LOC106307373,
LOC106325664, LOC106342148, LOC106332833, LOC106316035, LOC106342841, LOC106307196, LOC106342890, LOC106315434, LOC106320810, LOC106337682, LOC106300991, LOC106309247, LOC106309843, LOC106311817, LOC106336568, LOC106312511, LOC106329315, LOC106327646, LOC106294191, LOC106316896, LOC106295203, LOC106318714, LOC106316429, LOC106315381, LOC106308360,
LOC106331896, LOC106318803, LOC106306514, LOC106311086, TRNAQ-UUG, LOC106308886, LOC106319838, LOC106292766, LOC106318422, LOC106333346, LOC106317744, LOC106327246, LOC106339875, LOC106304726, LOC106342225, LOC106295580, LOC106340789, LOC106310153, LOC106323794, LOC106311831, LOC106343518, LOC106296556, LOC106304111, LOC106316541, LOC106295415,
LOC106341089, LOC106307188, LOC106295792, LOC106332595, LOC106292793, LOC106314622, LOC106317505, LOC106329276, LOC106295450, LOC106326820, LOC106302948, LOC106312671, LOC106318531, LOC106328215, LOC106315153, LOC106326736, LOC106313012, LOC106332500, LOC106313358, LOC106311193, LOC106328692, LOC106333327, LOC106317650, LOC106322617, LOC106316146,
LOC106339469, LOC106312890, LOC106294569, LOC106311157, LOC106333449, LOC106330140, LOC106324634, LOC106299046, LOC106342964, LOC106335014, LOC106293695, LOC106337108, LOC106326084, LOC106302250, LOC106302056, LOC106341802, LOC106326930, LOC106339557, LOC106336511, LOC106297735, LOC106340510, LOC106296801, LOC106343580, LOC106300407, LOC106308783,
LOC106316733, LOC106304549, LOC106316237, LOC106311760, LOC106315025, LOC106314195, LOC106332545, LOC106325223, LOC106309390, LOC106293792, LOC106306035, LOC106322892, LOC106294493, LOC106323510, LOC106328331, LOC106337312, LOC106295290, LOC106311081, LOC106332365, LOC106315423, LOC106300344, LOC106313584, LOC106341560, LOC106307726, LOC106307259,
LOC106327218, LOC106343745, LOC106297693, LOC106293994, LOC106309860, LOC106306089, LOC106313237, LOC106292703, LOC106299845, LOC106319465, LOC106310224, LOC106326751, LOC106321875, LOC106311953, LOC106328301, LOC106313618, LOC106329075, LOC106319525, LOC106335158, LOC106340805, LOC106295049, LOC106329827, LOC106311861, LOC106325527, LOC106334518,
LOC106310994, LOC106344782, LOC106316300, LOC106315321, LOC106328210, LOC106313724, LOC106294101, LOC106335149, LOC106311940, LOC106296605, LOC106339711, LOC106306763, LOC106307641, LOC106299830, LOC106311537, LOC106344400, LOC106309469, LOC106311659, LOC106339078, LOC106307925, LOC106310493, LOC106292962, LOC106344386, LOC106339377, LOC106309929,
LOC106294318, LOC106310660, LOC106295558, LOC106343390, LOC106340212, LOC106319006, LOC106315857, LOC106298993, LOC106317449, LOC106331557, LOC106331733, LOC106307617, LOC106299973, LOC106337723, LOC106315441, LOC106313939, LOC106308669, LOC106301852, LOC106326414, LOC106310827, LOC106293056, LOC106335229, LOC106340556, LOC106320312, LOC106325603,
LOC106305283, LOC106321873, LOC106314847, LOC106316135, LOC106311593, LOC106342526, LOC106319466, LOC106317335, LOC106330254, LOC106316432, LOC106300397, LOC106313868, LOC106296698, LOC106325008, LOC106303215, LOC106296214, LOC106328389, LOC106300377, LOC106306309, LOC106326358, LOC106299461, LOC106299651, LOC106326191, LOC106306238, LOC106333924,
LOC106331441, LOC106318360, LOC106304122, LOC106326848, LOC106336647, LOC106332033, LOC106340303, LOC106304823, LOC106295525, LOC106310069, LOC106298291, LOC106318428, LOC106327977, LOC106323063, LOC106309542, LOC106321714, LOC106300184, LOC106314141, LOC106319170, LOC106312402, LOC106331948, LOC106316166, LOC106301098, LOC106294134, LOC106295924,
LOC106301634, LOC106340122, LOC106341856, LOC106343323, LOC106298758, LOC106310036, LOC106300717, LOC106321106, LOC106316326, LOC106336069, LOC106340707, LOC106342761, LOC106342463, LOC106334609, LOC106325002, LOC106340298, LOC106329518, LOC106301532, LOC106331359, LOC106294405, LOC106342185, LOC106306673, LOC106338304, LOC106330323, LOC106311168,
LOC106323706, LOC106325888, LOC106316134, LOC106306599, LOC106293247, LOC106303610, LOC106294904, LOC106320509, LOC106314303, LOC106315949, LOC106335793, LOC106292879, LOC106315242, LOC106327750, LOC106319379, LOC106302537, LOC106299867, LOC106306522, LOC106303537, LOC106334838, LOC106296811, LOC106319646, LOC106327575, LOC106310486, LOC106292342,
LOC106308205, LOC106295878, LOC106320092, LOC106306689, LOC106296497, LOC106336120, LOC106296781, LOC106313994, LOC106333819, LOC106293181, LOC106299611, LOC106306593, LOC106320400, LOC106326389, LOC106304671, LOC106298545, LOC106321739, LOC106341868, LOC106319286, LOC106341782, LOC106332142, LOC106332083, LOC106298182, LOC106307866, LOC106309886,
LOC106317111, LOC106301191, LOC106327337, LOC106309455, LOC106311750, LOC106306205, LOC106329750, LOC106316193, LOC106332959, LOC106319358, LOC106322438, LOC106327031, LOC106308101, LOC106324875, LOC106344240, LOC106332452, LOC106310260, LOC106328979, LOC106335032, LOC106303836, LOC106336619, LOC106319501, LOC106299933, LOC106297573, LOC106296635,
LOC106321325, LOC106301123, LOC106333697, LOC106343153, LOC106301543, LOC106337066, LOC106307567, LOC106295720, LOC106306791, LOC106318481, LOC106326585, LOC106320887, LOC106319745, LOC106305276, LOC106309897, LOC106330088, LOC106297187, LOC106295962, LOC106312703, LOC106339837, LOC106322554, LOC106339186, LOC106315685, LOC106296670, LOC106297347,
LOC106305197, LOC106296966, LOC106337294, LOC106324935, LOC106298719, LOC106297076, LOC106342720, LOC106306466, LOC106300545, LOC106336884, LOC106324589, LOC106332119, LOC106337092, LOC106343438, LOC106296439, LOC106331535, LOC106295255, LOC106319707, LOC106293453, LOC106327584, LOC106322434, LOC106304180, LOC106320542, LOC106294332, LOC106312795,
LOC106325269, LOC106295740, LOC106340981, LOC106330519, LOC106325334, LOC106335586, LOC106295374, LOC106311768, TRNAY-AUA, LOC106318445, LOC106335976, LOC106299073, LOC106303514, LOC106294617, LOC106333419, LOC106340555, LOC106330234, LOC106309186, LOC106320206, LOC106333865, LOC106342678, LOC106336986, LOC106327064, LOC106343395, LOC106336775,
LOC106299568, LOC106304166, LOC106296884, LOC106338767, LOC106310870, LOC106300002, LOC106305455, LOC106333553, LOC106319136, LOC106331185, LOC106326348, LOC106323162, LOC106324515, LOC106325153, LOC106307551, LOC106306886, LOC106320670, LOC106313468, LOC106314250, LOC106323173, LOC106310300, LOC106336865, LOC106331697, LOC106306875, LOC106308454,
LOC106328391, LOC106343857, LOC106325509, LOC106310610, LOC106340609, LOC106336698, LOC106312270, LOC106292169, LOC106336300, LOC106316408, LOC106305297, LOC106337379, LOC106300370, LOC106333724, LOC106317016, LOC106299686, LOC106309151, LOC106303964, LOC106308611, LOC106292638, LOC106322786, LOC106344174, LOC106327737, LOC106299995, LOC106308035,
LOC106327381, LOC106326953, LOC106336773, LOC106315910, LOC106318096, LOC106299723, LOC106321089, LOC106342879, LOC106331910, LOC106325976, LOC106314127, LOC106293953, LOC106341687, LOC106343689, LOC106329533, LOC106298830, LOC106341745, LOC106334696, LOC106331527, LOC106339181, LOC106335420, LOC106298896, LOC106343285, LOC106297638, LOC106334427,
LOC106296647, LOC106319599, LOC106338934, LOC106295197, LOC106344774, LOC106326259, LOC106340946, LOC106336851, LOC106337692, LOC106343608, LOC106293718, LOC106331543, LOC106322795, LOC106342934, LOC106292260, LOC106328665, LOC106296935, LOC106304818, LOC106320540, LOC106331448, LOC106342325, LOC106309139, LOC106329990, LOC106308250, LOC106295140,
TRNAP-AGG, LOC106303623, LOC106342355, LOC106299233, LOC106329508, LOC106341858, LOC106312501, LOC106333066, LOC106306723, LOC106311107, LOC106330175, LOC106317051, LOC106292434, LOC106342989, LOC106304080, LOC106335459, LOC106295771, LOC106328025, LOC106296787, LOC106338091, LOC106301226, LOC106319419, LOC106328051, LOC106342418, LOC106313251,
LOC106332287, LOC106331465, LOC106322761, LOC106323118, LOC106303159, LOC106323572, LOC106340311, LOC106328437, LOC106320988, LOC106294112, LOC106310596, LOC106334261, LOC106312985, LOC106336016, LOC106329331, LOC106294298, LOC106297212, LOC106315543, LOC106300616, LOC106292973, LOC106322494, LOC106299649, LOC106344061, LOC106340244, LOC106343501,
LOC106327658, LOC106315930, LOC106300612, LOC106313624, LOC106301284, LOC106333347, LOC106315931, LOC106298868, LOC106301051, LOC106313697, LOC106312345, LOC106336150, LOC106324717, LOC106325468, LOC106334663, LOC106310494, LOC106318915, LOC106324665, LOC106333482, LOC106293840, LOC106306951, LOC106330192, LOC106318511, LOC106311012, LOC106332103,
LOC106333179, LOC106318348, LOC106341353, LOC106311730, LOC106304889, LOC106301557, LOC106319840, LOC106324311, LOC106303993, LOC106336315, LOC106343863, LOC106329166, LOC106307038, LOC106321169, LOC106315982, LOC106301251, LOC106327040, LOC106314566, LOC106308016, LOC106320223, LOC106295515, LOC106319346, LOC106295466, LOC106300504, LOC106305132,
LOC106318739, LOC106335023, LOC106294601, LOC106293013, LOC106315255, LOC106314162, LOC106318869, LOC106342542, LOC106304170, LOC106339534, LOC106312937, LOC106308175, LOC106339474, LOC106313131, LOC106325678, LOC106308233, LOC106303436, LOC106321092, LOC106296133, LOC106312879, LOC106335275, LOC106311812, LOC106317558, LOC106337488, LOC106341881,
LOC106298766, LOC106334544, LOC106340413, LOC106311298, LOC106315801, LOC106315971, LOC106343446, LOC106318088, LOC106339334, LOC106304350, LOC106320824, LOC106306364, LOC106311847, LOC106343188, LOC106326989, LOC106317738, LOC106318091, LOC106316737, LOC106295548, LOC106312261, LOC106301239, LOC106319363, LOC106338026, LOC106330060, LOC106326540,
LOC106331692, LOC106344408, LOC106341729, LOC106336634, LOC106332980, LOC106292629, LOC106331959, LOC106307316, LOC106302273, LOC106333534, LOC106334980, LOC106315628, LOC106332854, LOC106328990, TRNAS-UGA, LOC106332034, LOC106292456, LOC106313029, LOC106310838, LOC106304957, LOC106298519, LOC106340920, LOC106342318, LOC106344663, LOC106317404,
LOC106299366, LOC106337686, LOC106299023, LOC106297279, LOC106335634, LOC106324039, LOC106342179, LOC106301597, LOC106325464, LOC106312290, LOC106343541, LOC106327350, LOC106324450, LOC106324847, LOC106295671, LOC106310110, LOC106341570, LOC106297495, LOC106303213, LOC106335830, LOC106328887, LOC106342250, LOC106328538, LOC106299128, LOC106293195,
LOC106336738, LOC106300264, LOC106311754, LOC106320781, LOC106331196, LOC106333797, LOC106298161, LOC106303012, LOC106342851, LOC106298447, LOC106334564, LOC106297587, LOC106332898, LOC106325687, LOC106293054, LOC106296748, LOC106316581, LOC106306820, LOC106331474, LOC106301074, LOC106313518, LOC106336416, LOC106292592, LOC106341605, LOC106326303,
LOC106307558, LOC106300156, LOC106332279, LOC106320039, LOC106337012, TRNAK-CUU, LOC106330752, LOC106327336, LOC106340275, LOC106328046, LOC106295269, LOC106296972, LOC106331422, LOC106342568, LOC106342704, LOC106339912, LOC106337151, LOC106331275, LOC106338011, LOC106316416, LOC106310318, LOC106303199, LOC106313483, LOC106312043, LOC106342718,
LOC106316378, LOC106338570, LOC106330247, LOC106317354, LOC106341839, LOC106325624, LOC106336835, LOC106307876, LOC106312579, LOC106327589, LOC106315877, LOC106334869, LOC106294737, LOC106298578, LOC106300993, LOC106335587, LOC106338760, LOC106340726, LOC106322314, LOC106309837, LOC106344811, LOC106344657, LOC106293503, LOC106326559, LOC106341713,
LOC106315709, LOC106301724, LOC106295968, LOC106312220, LOC106343238, LOC106310854, LOC106329049, LOC106344197, LOC106327843, LOC106297195, LOC106338954, LOC106344274, LOC106313980, LOC106298105, LOC106322776, LOC106300127, LOC106295591, LOC106295344, LOC106328171, LOC106344092, LOC106294010, LOC106341045, LOC106308430, LOC106342974, LOC106294976,
LOC106334094, LOC106320210, LOC106296999, LOC106311670, LOC106342328, LOC106313211, LOC106299086, LOC106318562, LOC106336133, LOC106305503, LOC106311976, LOC106330433, LOC106316445, LOC106333560, LOC106300805, LOC106310931, LOC106333374, LOC106334064, LOC106309490, LOC106294618, LOC106316667, LOC106305335, LOC106336507, LOC106336371, LOC106311572,
LOC106300018, LOC106316355, LOC106303706, LOC106305577, LOC106300396, LOC106334981, LOC106322589, LOC106333294, LOC106301987, LOC106340968, LOC106295894, LOC106295073, LOC106295599, LOC106342264, LOC106342272, LOC106306250, LOC106317928, LOC106306751, LOC106341883, LOC106313328, LOC106317313, LOC106330348, LOC106316411, LOC106328297, LOC106309736,
LOC106309841, LOC106297021, LOC106330068, LOC106294404, LOC106312851, LOC106332460, LOC106306704, LOC106305080, LOC106342489, LOC106319055, LOC106312286, LOC106344040, LOC106341907, LOC106325116, LOC106335630, LOC106294557, LOC106299210, LOC106339966, LOC106305070, LOC106314580, LOC106313425, LOC106324713, LOC106340568, LOC106301566, LOC106303497,
LOC106300806, LOC106336141, LOC106292611, LOC106304896, LOC106313242, LOC106341642, LOC106343912, LOC106334731, LOC106300332, LOC106310244, LOC106343280, LOC106328013, LOC106334325, LOC106342917, LOC106333966, LOC106331263, LOC106322966, LOC106331111, LOC106293798, LOC106327958, LOC106335534, LOC106315462, LOC106312075, LOC106333112, LOC106330912,
LOC106320093, LOC106309611, LOC106319345, LOC106336604, LOC106294086, LOC106309487, LOC106320347, LOC106315804, LOC106303830, LOC106337410, LOC106328744, LOC106317811, LOC106320181, LOC106336806, LOC106311848, LOC106311989, LOC106295791, LOC106343971, LOC106298163, LOC106313413, LOC106295796, LOC106330047, LOC106308063, LOC106297326, LOC106332587,
LOC106342770, LOC106328354, LOC106300516, LOC106320929, LOC106298466, LOC106341750, LOC106314064, LOC106312090, LOC106334700, LOC106315287, LOC106295113, LOC106319320, LOC106310916, LOC106343587, LOC106324806, LOC106343992, LOC106301114, LOC106313889, LOC106318320, LOC106304759, LOC106295403, LOC106319753, LOC106292268, LOC106312996, LOC106311875,
LOC106304402, LOC106304447, LOC106330224, LOC106298464, LOC106316829, LOC106320069, LOC106326828, LOC106339220, LOC106343079, LOC106312377, LOC106313554, LOC106302143, LOC106331553, LOC106332986, LOC106333677, LOC106293622, LOC106295343, LOC106316116, LOC106328938, LOC106332783, LOC106335708, LOC106300947, LOC106344931, LOC106312347, LOC106297040,
LOC106317271, LOC106327330, LOC106302016, LOC106299104, LOC106332958, LOC106322651, LOC106326426, LOC106330320, LOC106330087, LOC106296869, LOC106336033, LOC106339006, LOC106298159, LOC106339745, LOC106307000, LOC106292541, LOC106322463, LOC106301567, LOC106312622, LOC106293336, LOC106309189, LOC106324809, LOC106294515, LOC106342161, LOC106316435,
LOC106295268, LOC106337035, LOC106317249, LOC106319730, LOC106333878, LOC106292926, LOC106311028, LOC106343162, LOC106316444, LOC106332310, LOC106338691, LOC106339608, LOC106316181, LOC106341717, LOC106314787, LOC106332771, LOC106298350, LOC106322510, LOC106294434, LOC106335866, LOC106312740, LOC106293018, LOC106313458, LOC106300328, LOC106301273,
LOC106312431, LOC106310980, LOC106297723, LOC106319854, LOC106305763, LOC106329233, LOC106315540, LOC106336745, LOC106317830, LOC106317232, LOC106301121, LOC106323979, LOC106317026, LOC106317186, LOC106328497, LOC106301702, LOC106296714, LOC106301547, LOC106323423, LOC106294061, LOC106329844, LOC106334175, LOC106314593, LOC106306947, LOC106318695,
LOC106311351, LOC106315921, LOC106342899, LOC106297422, LOC106308520, LOC106305537, LOC106295829, LOC106294398, LOC106334745, LOC106296941, LOC106327412, LOC106301157, LOC106302545, LOC106337175, LOC106292566, LOC106294670, LOC106333378, LOC106336770, LOC106297802, LOC106299033, LOC106300411, LOC106344709, LOC106328822, LOC106344884, LOC106302951,
LOC106301169, LOC106298890, LOC106315879, LOC106323513, LOC106332354, LOC106299796, LOC106335515, LOC106311970, LOC106297213, LOC106307741, LOC106340188, LOC106310639, LOC106326954, LOC106333102, LOC106293430, LOC106316173, LOC106319087, LOC106324830, LOC106306168, LOC106344871, LOC106328205, LOC106301542, LOC106334858, LOC106328405, LOC106294187,
LOC106312461, LOC106345047, LOC106336671, LOC106327463, LOC106312183, LOC106323037, LOC106313988, LOC106303701, LOC106310151, LOC106337424, LOC106318188, LOC106328774, LOC106335668, LOC106312690, LOC106337449, LOC106296487, LOC106313589, LOC106299318, LOC106340682, LOC106341682, LOC106316468, LOC106339674, LOC106326680, LOC106313148, LOC106334734,
LOC106294577, LOC106318411, LOC106306563, LOC106333331, LOC106293011, LOC106298807, LOC106316258, LOC106335652, LOC106292764, LOC106333049, LOC106340486, LOC106310471, LOC106321888, LOC106305247, LOC106327273, LOC106334527, LOC106333487, LOC106321006, LOC106322712, LOC106303727, LOC106296250, LOC106315411, LOC106310850, LOC106334957, LOC106310376,
LOC106297023, LOC106339659, LOC106331364, LOC106329856, LOC106294804, LOC106332983, LOC106317832, LOC106324179, LOC106319193, LOC106331890, LOC106311173, LOC106331922, LOC106328027, LOC106345077, LOC106300745, LOC106306278, LOC106333584, LOC106300483, LOC106311884, LOC106332456, LOC106312856, LOC106332427, LOC106329265, LOC106319817, LOC106336247,
LOC106315742, LOC106341152, LOC106333142, LOC106322525, LOC106306584, LOC106299928, LOC106336471, LOC106318958, LOC106332057, LOC106328422, LOC106335137, LOC106315431, LOC106299247, LOC106294838, LOC106325115, LOC106315994, LOC106323943, LOC106332421, LOC106319981, LOC106316399, LOC106292578, LOC106334824, LOC106303917, LOC106337141, LOC106344122,
LOC106332881, LOC106335021, LOC106312822, LOC106329634, LOC106309901, LOC106334835, LOC106321256, LOC106317333, LOC106312208, LOC106301447, LOC106292299, LOC106296812, LOC106328230, LOC106306450, LOC106343483, LOC106342330, LOC106328184, LOC106296735, LOC106297162, LOC106316679, LOC106333520, LOC106298874, LOC106316887, LOC106309654, LOC106292702,
LOC106313811, LOC106305435, LOC106321912, LOC106295380, LOC106315008, LOC106325437, LOC106307686, LOC106311524, LOC106325486, LOC106304403, LOC106301300, LOC106339730, LOC106329167, LOC106340882, LOC106310157, LOC106327468, LOC106311212, LOC106322939, LOC106292588, LOC106342308, LOC106292836, LOC106313899, LOC106334208, LOC106316158, LOC106327103,
LOC106300550, LOC106336223, LOC106324394, LOC106304377, LOC106315721, LOC106336142, LOC106343529, LOC106301075, LOC106304667, LOC106292313, LOC106313432, LOC106340509, LOC106333048, LOC106295105, LOC106304928, LOC106313076, LOC106313274, LOC106332455, LOC106324819, LOC106311140, LOC106333428, LOC106321423, LOC106293846, LOC106330121, LOC106311893,
LOC106319249, LOC106316218, LOC106343685, LOC106295481, LOC106298019, LOC106328187, LOC106330502, LOC106334607, LOC106326738, LOC106317235, LOC106329190, LOC106340205, LOC106299827, LOC106316476, LOC106316045, LOC106294712, LOC106342870, LOC106330445, LOC106335986, LOC106343093, LOC106309135, LOC106296255, LOC106312595, LOC106342740, LOC106333504,
LOC106337493, LOC106335996, LOC106296506, LOC106335842, LOC106327560, LOC106343961, LOC106337365, LOC106314531, LOC106314975, LOC106331274, LOC106324774, LOC106299939, LOC106336205, LOC106305200, LOC106301411, LOC106311355, LOC106313520, LOC106294463, LOC106331492, LOC106297906, LOC106298175, LOC106304365, LOC106343588, LOC106327875, LOC106301272,
LOC106339759, LOC106298256, LOC106343467, LOC106311258, LOC106312115, LOC106311721, LOC106295722, LOC106305351, LOC106337763, LOC106313536, LOC106316387, LOC106342342, LOC106294647, LOC106342706, LOC106324918, LOC106327594, LOC106306412, LOC106300730, LOC106337454, LOC106332775, LOC106297414, LOC106341215, LOC106305883, LOC106341709, LOC106306634,
LOC106314414, LOC106313084, LOC106310954, LOC106337601, LOC106337352, LOC106298365, LOC106298485, LOC106322753, LOC106343334, LOC106301312, LOC106294238, LOC106317666, LOC106305898, LOC106312620, LOC106336984, LOC106334655, LOC106298836, LOC106326718, LOC106324963, LOC106305823, LOC106296968, LOC106336421, LOC106324235, LOC106344064, LOC106299221,
LOC106299139, LOC106332614, LOC106305830, LOC106319836, LOC106343219, LOC106326140, LOC106339383, LOC106292686, LOC106317884, LOC106304719, LOC106324264, LOC106316641, LOC106317598, LOC106330151, LOC106324841, LOC106309747, LOC106308483, LOC106339184, LOC106295036, LOC106335815, LOC106301605, LOC106326346, LOC106334719, LOC106301097, LOC106312404,
LOC106321033, LOC106319531, LOC106302227, LOC106306681, LOC106296128, LOC106302122, LOC106334639, LOC106339684, LOC106332751, LOC106328312, LOC106310540, LOC106311901, LOC106313904, LOC106295665, LOC106339162, LOC106297322, LOC106333932, LOC106294649, LOC106337297, LOC106342258, LOC106310453, LOC106322801, LOC106297223, LOC106317809, LOC106298597,
LOC106295935, LOC106307211, LOC106315376, LOC106335168, LOC106322253, LOC106330828, LOC106311172, LOC106301941, LOC106304465, LOC106342123, LOC106323834, LOC106333330, LOC106306670, LOC106308492, LOC106315590, LOC106309423, LOC106305641, LOC106311840, LOC106321478, LOC106329700, LOC106303939, LOC106328341, LOC106341442, LOC106293419, LOC106300007,
LOC106324834, LOC106326589, LOC106313787, LOC106294413, LOC106333083, LOC106331377, LOC106295576, LOC106310898, LOC106320716, LOC106311333, LOC106335591, LOC106327602, LOC106318197, LOC106344503, LOC106337736, LOC106312621, LOC106301704, LOC106339953, LOC106336899, LOC106307516, LOC106326879, LOC106296049, LOC106307751, LOC106324783, LOC106344007,
LOC106296109, LOC106304106, LOC106308080, LOC106326784, LOC106337378, LOC106320739, LOC106318466, LOC106340854, LOC106311889, LOC106320854, LOC106332683, LOC106312585, LOC106338777, LOC106327513, LOC106333987, LOC106301745, LOC106333765, LOC106305282, LOC106306549, LOC106334101, LOC106341314, LOC106333354, LOC106317768, LOC106333695, LOC106319900,
LOC106310174, LOC106334134, LOC106325365, LOC106309666, LOC106313675, LOC106336905, LOC106297014, LOC106299960, LOC106318049, LOC106308721, LOC106292922, LOC106319992, LOC106326049, LOC106309668, LOC106314406, LOC106312935, LOC106317893, LOC106332701, LOC106302300, LOC106311762, LOC106312029, LOC106310082, LOC106302082, LOC106295730, LOC106328930,
LOC106305264, LOC106325204, LOC106312677, LOC106319848, LOC106306601, LOC106293919, LOC106318708, LOC106315341, LOC106336260, LOC106342469, LOC106316486, LOC106335798, LOC106305452, LOC106321371, LOC106321951, LOC106342533, LOC106316992, LOC106315678, LOC106300561, LOC106301017, LOC106344530, LOC106293320, LOC106301124, LOC106304254, LOC106344820,
LOC106325007, LOC106340605, LOC106333460, LOC106320471, LOC106312056, LOC106294720, LOC106293038, LOC106303344, LOC106299026, LOC106303658, LOC106334100, LOC106308074, LOC106324363, LOC106321469, LOC106337194, LOC106342472, LOC106328212, LOC106335039, LOC106313522, LOC106309385, LOC106311636, LOC106302135, LOC106320801, LOC106303832, LOC106311573,
LOC106297088, LOC106329045, LOC106308362, LOC106322478, LOC106339210, LOC106340688, LOC106312159, LOC106308883, LOC106310119, LOC106315652, LOC106317455, LOC106312666, LOC106315386, LOC106313280, LOC106321255, LOC106301349, LOC106335553, LOC106310836, LOC106343656, LOC106332195, LOC106339211, LOC106327801, LOC106306789, LOC106295754, LOC106334703,
LOC106307924, LOC106329215, LOC106311276, LOC106307535, LOC106313499, LOC106331005, LOC106312772, LOC106337164, LOC106295701, LOC106306885, LOC106341295, LOC106333019, LOC106294586, LOC106327871, LOC106309315, LOC106338427, LOC106325016, LOC106304060, LOC106332192, LOC106334825, LOC106323844, LOC106335322, LOC106335292, LOC106306960, LOC106297861,
LOC106306252, LOC106330267, LOC106325531, LOC106293191, LOC106335956, LOC106298406, LOC106309750, LOC106317012, LOC106333538, LOC106342838, LOC106300794, LOC106322649, LOC106316573, LOC106303565, LOC106332028, LOC106337724, LOC106292479, LOC106333028, LOC106312353, LOC106344031, LOC106294842, LOC106334368, LOC106341493, LOC106328562, LOC106292471,
LOC106305025, LOC106314026, LOC106343319, LOC106343204, LOC106339727, LOC106294452, LOC106327683, LOC106320922, LOC106311912, LOC106317853, LOC106324858, LOC106323170, LOC106293529, LOC106339286, LOC106301280, LOC106331282, LOC106306709, LOC106315673, LOC106294698, LOC106301207, LOC106311821, LOC106313387, LOC106295277, LOC106310308, LOC106325964,
LOC106302178, LOC106341591, LOC106306679, LOC106296099, LOC106306882, LOC106311965, LOC106329559, LOC106318234, LOC106343663, LOC106306456, LOC106343040, LOC106304923, LOC106320737, LOC106297503, LOC106341912, LOC106338258, LOC106315576, LOC106342093, LOC106298277, LOC106297968, LOC106311262, LOC106296093, LOC106307703, LOC106296302, LOC106313399,
LOC106320804, LOC106299976, LOC106307803, LOC106340427, LOC106327234, nad1, LOC106318194, LOC106333267, LOC106336415, LOC106339070, LOC106296539, LOC106343614, LOC106298170, LOC106299436, LOC106306495, LOC106309912, LOC106323460, LOC106314509, LOC106326940, LOC106300387, LOC106325236, LOC106339232, LOC106340181, LOC106342992, LOC106332395,
LOC106295428, LOC106310818, LOC106343989, LOC106304801, LOC106296129, LOC106299955, LOC106324745, LOC106339678, LOC106300292, LOC106340136, LOC106301537, LOC106340286, LOC106295407, LOC106311644, LOC106316401, LOC106328918, LOC106295079, LOC106328020, LOC106308994, LOC106298240, LOC106309988, LOC106336013, LOC106313454, LOC106326664, LOC106333208,
LOC106318383, LOC106298511, LOC106295710, LOC106334546, LOC106342946, LOC106306935, LOC106320562, LOC106293821, LOC106331004, LOC106321803, LOC106337013, LOC106320456, LOC106309887, LOC106313829, LOC106313615, LOC106333854, LOC106292643, LOC106332562, LOC106294862, LOC106312308, LOC106307638, LOC106324758, LOC106330533, LOC106292547, LOC106315954,
LOC106330880, LOC106292843, LOC106311614, TRNAM-CAU, LOC106339315, LOC106301657, LOC106300257, LOC106300266, LOC106332956, LOC106312371, LOC106310664, LOC106298584, LOC106317775, LOC106331061, LOC106295115, LOC106294521, LOC106296763, LOC106337212, LOC106295489, LOC106331531, LOC106309582, LOC106318374, LOC106332487, LOC106294960, LOC106302627

Regulon: LOC106343376 targets
